Oxidative phosphorylation in Neptunicella marina

Class: Energy metabolism. Proteins placed by automatic annotation (unreviewed entries).

Member: cytochrome-c oxidase (EC 7.1.1.9). Genes: ctaD (H8B19_08515, A0A8J6IUK8), ccoN (H8B19_13755, A0A8J6IWM8)
  4 Fe(II)-[cytochrome c] + O2 + 8 H(+)(in) = 4 Fe(III)-[cytochrome c] + 2 H2O + 4 H(+)(out) [RHEA:11436]
Other members. Genes: ccoP (H8B19_13740, A0A8J6M029)
